Fructose and mannose metabolism - Vibrio mediterranei
KEGG pathway vsh00051
Organism: Vibrio mediterranei (Prokaryotes > Bacteria > other Gammaproteobacteria > Vibrio)
The steps and any description are KEGG's general ones. This genome's genes are matched to them by orthology.
Class: Metabolism > Carbohydrate metabolism

GDP-Man biosynthesis, Fru-6P => GDP-Man (module M01000, complete in this genome)
(1) D-Fructose 6-phosphate <=> D-Mannose 6-phosphate. D-Mannose 6-phosphate <=> D-Fructose 6-phosphate (R00772, EC 5.3.1.8). Catalysed by mannose-6-phosphate isomerase: BSZ05_19115.
(2) D-Mannose 6-phosphate <=> D-Mannose 1-phosphate (R01818, EC 5.4.2.8). Catalysed by phosphomannomutase: BSZ05_05120, BSZ05_19315, BSZ05_19595.
(3) D-Mannose 1-phosphate => GDP-mannose. GTP + D-Mannose 1-phosphate <=> Diphosphate + GDP-mannose (R00885, EC 2.7.7.13). Catalysed by mannose-1-phosphate guanylyltransferase: BSZ05_05125.

Further reactions
  D-Fructose => D-Fructose 6-phosphate. ATP + D-Fructose <=> ADP + D-Fructose 6-phosphate (R00760, EC 2.7.1.4). Catalysed by fructokinase: BSZ05_19125, BSZ05_24845.
  D-Fructose 6-phosphate => D-Fructose 1,6-bisphosphate. ATP + D-Fructose 6-phosphate <=> ADP + D-Fructose 1,6-bisphosphate (R00756, EC 2.7.1.11). Catalysed by 6-phosphofructokinase 1: BSZ05_07580.
  D-Fructose 1,6-bisphosphate => D-Fructose 6-phosphate. D-Fructose 1,6-bisphosphate + H2O <=> D-Fructose 6-phosphate + Orthophosphate (R00762, EC 3.1.3.11). Catalysed by fructose-1,6-bisphosphatase II: BSZ05_07610, BSZ05_16705; fructose-1,6-bisphosphatase I: BSZ05_08195.
  D-Fructose 1,6-bisphosphate <=> D-Glyceraldehyde 3-phosphate. D-Fructose 1,6-bisphosphate <=> Glycerone phosphate + D-Glyceraldehyde 3-phosphate (R01068, EC 4.1.2.13). Catalysed by fructose-bisphosphate aldolase, class II: BSZ05_08535, BSZ05_13635, BSZ05_18085, kbaY (BSZ05_23580).
  D-Glyceraldehyde 3-phosphate <=> Glycerone phosphate (R01015, EC 5.3.1.1). Catalysed by triosephosphate isomerase (TIM): BSZ05_07585.
  D-Fructose 1-phosphate <=> Glycerone phosphate + D-Glyceraldehyde (R02568, EC 4.1.2.13). Catalysed by fructose-bisphosphate aldolase, class II: BSZ05_08535, BSZ05_13635, BSZ05_18085, kbaY.
  D-Fructose 1-phosphate => D-Fructose 1,6-bisphosphate. ATP + D-Fructose 1-phosphate <=> ADP + D-Fructose 1,6-bisphosphate (R13203, EC 2.7.1.56). Catalysed by 1-phosphofructokinase: BSZ05_24215.
  D-Fructose => D-Fructose 1-phosphate. Protein N(pi)-phospho-L-histidine + D-Fructose <=> Protein histidine + D-Fructose 1-phosphate (R03232, EC 2.7.1.202). Catalysed by fructose PTS system EIIB component: BSZ05_09910; fructose PTS system EIIBC or EIIC component: BSZ05_09405, BSZ05_21165, BSZ05_24220.
  D-Mannose => D-Mannose 6-phosphate. Protein N(pi)-phospho-L-histidine + D-Mannose <=> Protein histidine + D-Mannose 6-phosphate (R02630, EC 2.7.1.191). Catalysed by mannose PTS system EIIA component: BSZ05_19915; mannose PTS system EIIC component: BSZ05_19905.
  D-Sorbitol => Sorbitol 6-phosphate. Protein N(pi)-phospho-L-histidine + D-Sorbitol <=> Protein histidine + Sorbitol 6-phosphate (R05820, EC 2.7.1.198). Catalysed by glucitol/sorbitol PTS system EIIA component: BSZ05_25915, BSZ05_25945; glucitol/sorbitol PTS system EIIB component: BSZ05_25920, BSZ05_25950; glucitol/sorbitol PTS system EIIC component: srlA (BSZ05_25925), srlA (BSZ05_25955).
  Sorbitol 6-phosphate <=> Sorbose 1-phosphate. Sorbitol 6-phosphate + NADP+ <=> Sorbose 1-phosphate + NADPH + H+ (R03234, EC 1.1.1.-). Catalysed by L-sorbose 1-phosphate reductase: BSZ05_16360.
  Sorbitol 6-phosphate <=> D-Fructose 6-phosphate. Sorbitol 6-phosphate + NAD+ <=> D-Fructose 6-phosphate + NADH + H+ (R07133, EC 1.1.1.140). Catalysed by sorbitol-6-phosphate 2-dehydrogenase: BSZ05_25940.
  L-Fucose <=> L-Fuculose (R03163, EC 5.3.1.25, 5.3.1.3). Catalysed by L-fucose/D-arabinose isomerase: BSZ05_12450.
  L-Fuculose => L-Fuculose 1-phosphate. ATP + L-Fuculose <=> ADP + L-Fuculose 1-phosphate (R03241, EC 2.7.1.51). Catalysed by L-fuculokinase: BSZ05_12455.
  L-Fuculose 1-phosphate => (S)-Lactaldehyde + Glycerone phosphate. L-Fuculose 1-phosphate <=> Glycerone phosphate + (S)-Lactaldehyde (R02262, EC 4.1.2.17). Catalysed by L-fuculose-phosphate aldolase: BSZ05_12465.
  D-Allose 6-phosphate <=> D-Allulose 6-phosphate (R09030, EC 5.3.1.6). Catalysed by ribose 5-phosphate isomerase B: BSZ05_03965, BSZ05_16700.
  alpha-L-Fucopyranose <=> beta-L-Fucopyranose (R10764, EC 5.1.3.29). Catalysed by L-fucose mutarotase: BSZ05_12460, BSZ05_18710.
  D-Mannitol 1-phosphate <=> D-Fructose 6-phosphate. D-Mannitol 1-phosphate + NAD+ <=> D-Fructose 6-phosphate + NADH + H+ (R00758, EC 1.1.1.17). Catalysed by mannitol-1-phosphate 5-dehydrogenase: BSZ05_18825.
  D-Mannitol 1-phosphate <=> Mannitol. D-Mannitol 1-phosphate + H2O <=> Mannitol + Orthophosphate (R02167, EC 3.1.3.22). Catalysed by mannitol-1-/sugar-/sorbitol-6-phosphatase: BSZ05_16235; mannitol-1-/sugar-/sorbitol-6-/2-deoxyglucose-6-phosphatase: BSZ05_25400.
  Mannitol => D-Mannitol 1-phosphate. Protein N(pi)-phospho-L-histidine + Mannitol <=> Protein histidine + D-Mannitol 1-phosphate (R02704, EC 2.7.1.197). Catalysed by mannitol PTS system EIIA component: BSZ05_16370; mannitol PTS system EIICBA or EIICB component: BSZ05_16365, BSZ05_18820.

Compounds on the reference map, across all species
D-Fructose 6-phosphate; D-Fructose; GDP-mannose; Glycerone phosphate; D-Glyceraldehyde 3-phosphate; D-Mannose; (S)-Lactate; L-Sorbose; alpha-D-Glucose; D-Mannose 6-phosphate; GDP-L-fucose; D-Fructose 1,6-bisphosphate; Mannitol; (S)-Lactaldehyde; Mannan; L-Rhamnose; D-Glyceraldehyde; D-Mannose 1-phosphate; D-Mannitol 1-phosphate; beta-D-Fructose 2,6-bisphosphate; D-Sorbitol; L-Rhamnulose; GDP-D-mannuronate; L-Fucose; D-Fructose 1-phosphate; Sorbitol 6-phosphate; L-Fuculose 1-phosphate; L-Rhamnulose 1-phosphate; GDP-4-dehydro-6-deoxy-D-mannose; Fructan; D-Allose; L-Fuconate; L-Fuculose; (Alginate)n; L-Rhamnonate; L-Rhamnofuranose; 1,4-beta-D-Mannan; Sorbose 1-phosphate; D-Allose 6-phosphate; GDP-6-deoxy-D-talose; L-Fucose 1-phosphate; L-Rhamnono-1,4-lactone; GDP-6-deoxy-D-mannose; beta-D-Fructose 2-phosphate; 2-Dehydro-3-deoxy-L-fuconate; 2-Dehydro-3-deoxy-L-rhamnonate; (beta-D-Mannuronate)n; Oligouronide with 4-deoxy-alpha-L-erythro-hex-4-enopyranuronosyl group; ADP-mannose; 2-(alpha-D-Mannosyl)-3-phosphoglycerate; 2-O-(alpha-D-Mannosyl)-D-glycerate; L-Fucono-1,5-lactone; D-Allulose 6-phosphate; 2,4-Diketo-3-deoxy-L-fuconate; beta-L-Fucopyranose

Modules complete in this genome
  GDP-Man biosynthesis, Fru-6P => GDP-Man (M01000)

Related pathways
  Glycolysis / Gluconeogenesis; Galactose metabolism; Ascorbate and aldarate metabolism; Amino sugar and nucleotide sugar metabolism; Pyruvate metabolism
